Path2Models BMID000000141759: Cyanoamino acid metabolism
Organism: Dictyostelium discoideum AX4
8 reactions and 7 genes.
The model assigns no subsystems; reactions are grouped by the KEGG pathway of their KEGG reaction, so a group may be only a fragment of its pathway. Arrows are two-way because the pipeline did not curate directions.

reaction | equation | compartment | EC | gene rule | PMID
MNXR2619_i: 5,10-Methylenetetrahydrofolate:glycine hydroxymethyltransferase | (6R)-5,10-methylenetetrahydrofolate + H2O + glycine ⇌ L-serine + (6S)-5,6,7,8-tetrahydrofolate | intracellular | 2.1.2.1 | shmt1 [DDB_G0277947] or shmt2 [DDB_G0291652] or gcvT [DDB_G0292326] | -
MNXR22682_i: RXN-5341.c | H2O + linamarin ⇌ beta-D-glucose + 2-hydroxy-2-methylpropanenitrile | intracellular | 3.2.1.21 | gluA [DDB_G0292810] | -
MNXR23958_i: RXN-9674.c | beta-D-glucose + (2R)-2-hydroxy-2-methylbutanenitrile ⇌ lotaustralin + H2O | intracellular | 3.2.1.21 | gluA [DDB_G0292810] | -
MNXR12066_i: RXN-9588.c | H2O + dhurrin ⇌ beta-D-glucose + (S)-4-hydroxymandelonitrile | intracellular | 3.2.1.-, 3.2.1.21 | gluA [DDB_G0292810] | -
MNXR8496_i: amygdalin beta-glucosidase | H2O + (R)-amygdalin ⇌ (R)-prunasin + D-glucopyranose | intracellular | 3.2.1.117, 3.2.1.21 | gluA [DDB_G0292810] | -
MNXR8497_i: (R)-Prunasin beta-D-glucohydrolase | H2O + (R)-prunasin ⇌ mandelonitrile + D-glucopyranose | intracellular | 3.2.1.118, 3.2.1.21 | gluA [DDB_G0292810] | -
MNXR842_i: L-Asparagine amidohydrolase | NH4(+) + L-aspartate(1-) ⇌ L-asparagine zwitterion + H2O | intracellular | 3.5.1.1, 3.5.1.38, 3.5.5.4 | aspA [DDB_G0271924] or asnB [DDB_G0275515] or asns [DDB_G0286059] | -
MNXR844_i: L-aspartate:ammonia ligase (AMP-forming) | H(+) + diphosphate(3-) + AMP + L-asparagine zwitterion ⇌ NH4(+) + ATP + L-aspartate(1-) | intracellular | 6.3.1.1, 6.3.5.4 | aspA [DDB_G0271924] or asnB [DDB_G0275515] or asns [DDB_G0286059] | -